Isopentenyl diphosphate biosynthesis via DXP pathway in Xylanimonas oleitrophica

Class: Isoprenoid biosynthesis. Proteins placed by automatic annotation (unreviewed entries).

Sub-pathway: isopentenyl diphosphate from 1-deoxy-D-xylulose 5-phosphate
Step 1 of 6: 1-deoxy-D-xylulose-5-phosphate reductoisomerase (EC 1.1.1.267). Genes: dxr (DNL40_03160, A0A2W5WVP2)
  2-C-methyl-D-erythritol 4-phosphate + NADP(+) = 1-deoxy-D-xylulose 5-phosphate + NADPH + H(+) [RHEA:13717]
Step 2 of 6: 2-C-methyl-D-erythritol 4-phosphate cytidylyltransferase (EC 2.7.7.60). Genes: ispD (DNL40_15720, A0A2W5Y262)
  2-C-methyl-D-erythritol 4-phosphate + CTP + H(+) = 4-CDP-2-C-methyl-D-erythritol + diphosphate [RHEA:13429]
Step 3 of 6: 4-(cytidine 5'-diphospho)-2-C-methyl-D-erythritol kinase (EC 2.7.1.148). Genes: ispE (DNL40_04770, A0A2W5YHI8)
  4-CDP-2-C-methyl-D-erythritol + ATP = 4-CDP-2-C-methyl-D-erythritol 2-phosphate + ADP + H(+) [RHEA:18437]
Step 4 of 6: 2-C-methyl-D-erythritol 2,4-cyclodiphosphate synthase (EC 4.6.1.12). Genes: ispF (DNL40_15725, A0A2W5WUV7)
  4-CDP-2-C-methyl-D-erythritol 2-phosphate = 2-C-methyl-D-erythritol 2,4-cyclic diphosphate + CMP [RHEA:23864]
Step 5 of 6: (E)-4-hydroxy-3-methylbut-2-enyl-diphosphate synthase (flavodoxin) (EC 1.17.7.3). Genes: ispG (DNL40_03185, A0A2W5WW33)
  (2E)-4-hydroxy-3-methylbut-2-enyl diphosphate + oxidized [flavodoxin] + H2O + 2 H(+) = 2-C-methyl-D-erythritol 2,4-cyclic diphosphate + reduced [flavodoxin] [RHEA:43604]
Step 6 of 6: 4-hydroxy-3-methylbut-2-enyl diphosphate reductase (EC 1.17.7.4). Genes: ispH (DNL40_01265, A0A2W5WWN2)
  dimethylallyl diphosphate + 2 oxidized [2Fe-2S]-[ferredoxin] + H2O = (2E)-4-hydroxy-3-methylbut-2-enyl diphosphate + 2 reduced [2Fe-2S]-[ferredoxin] + 2 H(+) [RHEA:24825]
  isopentenyl diphosphate + 2 oxidized [2Fe-2S]-[ferredoxin] + H2O = (2E)-4-hydroxy-3-methylbut-2-enyl diphosphate + 2 reduced [2Fe-2S]-[ferredoxin] + 2 H(+) [RHEA:24488]
